A KEGG organism pathway
Organism: Nonlabens ulvanivorans (Prokaryotes > Bacteria > Bacteroidota > Nonlabens)
Derived from the reference map by orthology, which does not show that the pathway is active here.
Only part of this genome's gene assignments is listed here.

[Genes]
R1T42_06805: glycoside hydrolase family 2 protein [K01192; EC 3.2.1.25]
R1T42_07710: glycoside hydrolase family 30 protein [K01201; EC 3.2.1.45]
R1T42_09615: N(4)-(beta-N-acetylglucosaminyl)-L-asparaginase [K01444; EC 3.5.1.26]
R1T42_06795: family 20 glycosylhydrolase [K12373; EC 3.2.1.52]

This pathway is Lysosome - Nonlabens ulvanivorans.
KEGG pathway nul04142
Class: Cellular Processes > Transport and catabolism
